Pathway: Glycosaminoglycan degradation - Cyprinus carpio (common carp)
KEGG pathway ccar00531
Organism: Cyprinus carpio (common carp) (Eukaryotes > Animals > Fishes > Cypriniformes)
Derived from the reference map by orthology, which does not show that the pathway is active here.
Class: Metabolism > Glycan biosynthesis and metabolism

Heparan sulfate degradation (module M00078, complete in this genome):
1. Heparan sulfate <=> (GlcA)2 (GlcN)1 (GlcNAc)1 (LIdoA)1 (S)4. Heparan sulfate + H2O <=> Heparan sulfate + G13034 (R07811, EC 3.2.1.166, 3.2.1.-). Catalysed by heparanase: 109045517, hpse (109046365), 109083888; heparanase 2: hpse2 (109110493).
2. (GlcA)2 (GlcN)1 (GlcNAc)1 (LIdoA)1 (S)4 => (GlcA)2 (GlcN)1 (GlcNAc)1 (LIdoA)1 (S)3. G13034 + H2O <=> G13035 + Sulfate (R07812, EC 3.1.6.13). Catalysed by iduronate 2-sulfatase: ids (109108298).
3. (GlcA)2 (GlcN)1 (GlcNAc)1 (LIdoA)1 (S)3 => (GlcA)2 (GlcN)1 (GlcNAc)1 (S)3. G13035 + H2O <=> G13036 + L-Iduronic acid (R07813, EC 3.2.1.76). Catalysed by L-iduronidase: idua (109088490).
4. (GlcA)2 (GlcN)1 (GlcNAc)1 (S)3 => (GlcA)2 (GlcN)1 (GlcNAc)1 (S)2. G13036 + H2O <=> G13037 + Sulfate (R07814, EC 3.10.1.1). Catalysed by N-sulfoglucosamine sulfohydrolase: sgsh (109047860).
5. (GlcA)2 (GlcN)1 (GlcNAc)1 (S)2 => (GlcA)2 (GlcNAc)2 (S)2. Acetyl-CoA + G13037 <=> CoA + G13038 (R07815, EC 2.3.1.78). Catalysed by heparan-alpha-glucosaminide N-acetyltransferase: 109061693, hgsnat (109068429), si:dkey-192p21.6 (109090745).
6. (GlcA)2 (GlcNAc)2 (S)2 => (GlcA)2 (GlcNAc)1 (S)2. G13038 + H2O <=> G13039 + N-Acetyl-D-glucosamine (R07816, EC 3.2.1.50). Catalysed by alpha-N-acetylglucosaminidase: naglu (109075410).
7. (GlcA)2 (GlcNAc)1 (S)2 => (GlcA)2 (GlcNAc)1 (S)1. Reaction R07817. No gene is listed for this step.
8. (GlcA)2 (GlcNAc)1 (S)1 => (GlcA)1 (GlcNAc)1 (S)1. G13040 + H2O <=> G09660 + D-Glucuronate (R07818, EC 3.2.1.31). Catalysed by beta-glucuronidase: gusb (109081528), gusb (109081530).
9. (GlcA)1 (GlcNAc)1 (S)1 => (GlcA)1 (GlcNAc)1. G09660 + H2O <=> G02632 + Sulfate (R07819, EC 3.1.6.14). Catalysed by N-acetylglucosamine-6-sulfatase: 109062939, 109062941, 109062988, gnsa (109071638), 109071669.

Keratan sulfate degradation (module M00079, complete in this genome):
1. Keratan sulfate => (Gal)2 (GlcNAc)2 (S)3. Reaction R07805. No gene is listed for this step.
2. (Gal)2 (GlcNAc)2 (S)3 => (Gal)2 (GlcNAc)2 (S)2. G01945 + H2O <=> G01977 + Sulfate (R07806, EC 3.1.6.4). Catalysed by N-acetylgalactosamine-6-sulfatase: 109052187, galns (109059192), 109072047.
3. (Gal)2 (GlcNAc)2 (S)2 => (Gal)1 (GlcNAc)2 (S)2. G01977 + H2O <=> G13073 + D-Galactose (R07807, EC 3.2.1.23). Catalysed by beta-galactosidase: glb1 (109045600).
4. (Gal)1 (GlcNAc)2 (S)2 => (Gal)1 (GlcNAc)2 (S)1. G13073 + H2O <=> G13074 + Sulfate (R07808, EC 3.1.6.14). Catalysed by N-acetylglucosamine-6-sulfatase: 109062939, 109062941, 109062988, gnsa, 109071669.
5. (Gal)1 (GlcNAc)2 (S)1 => (Gal)1 (GlcNAc)1 (S)1. G13074 + H2O <=> G01391 + N-Acetyl-D-glucosamine (R07809, EC 3.2.1.52). Catalysed by hexosaminidase: 109065441, hexb (109067062), 109069528, 109070300, hexa (109070343).
- Alternative to steps 4-5: (Gal)1 (GlcNAc)2 (S)2 => (Gal)1 (GlcNAc)1 (S)1. G13073 + H2O <=> G01391 + N-Acetyl-D-glucosamine 6-sulfate (R07810, EC 3.2.1.52). Catalysed by hexosaminidase: 109065441, hexb, 109069528, 109070300, hexa.

Dermatan sulfate degradation (module M00076, complete in this genome):
1. Dermatan sulfate => (GalNAc)2 (GlcA)1 (LIdoA)1 (S)3. Reaction R07820. No gene is listed for this step.
2. (GalNAc)2 (GlcA)1 (LIdoA)1 (S)3 => (GalNAc)2 (GlcA)1 (LIdoA)1 (S)2. G13041 + H2O <=> G13042 + Sulfate (R07821, EC 3.1.6.13). Catalysed by iduronate 2-sulfatase: ids.
3. (GalNAc)2 (GlcA)1 (LIdoA)1 (S)2 => (GalNAc)2 (GlcA)1 (S)2. G13042 + H2O <=> G12336 + L-Iduronic acid (R07822, EC 3.2.1.76). Catalysed by L-iduronidase: idua.
4. (GalNAc)2 (GlcA)1 (S)2 => (GalNAc)2 (GlcA)1 (S)1. G12336 + H2O <=> G13043 + Sulfate (R07823, EC 3.1.6.12). Catalysed by arylsulfatase B: arsb (109046309).
5. (GalNAc)2 (GlcA)1 (S)1 => DWA-2. G13043 + H2O <=> DWA-2 + N-Acetylgalactosamine (R07824, EC 3.2.1.35). Catalysed by hyaluronoglucosaminidase: 109046499, hyal2b (109046886), 109052901, hyal1 (109057398), 109057399, 109063193, 109068093, hyal4 (109074046), spam1 (109074047), 109080507, 109082467, 109095271, 109095570, 109110146, naa80 (109110147).

Further reactions:
- (GalNAc)2 (GlcA)1 (S)2 => DWA-2. G12336 + H2O <=> DWA-2 + N-Acetylgalactosamine 4-sulfate (R07825, EC 3.2.1.35). Catalysed by hyaluronoglucosaminidase: 109046499, hyal2b, 109052901, hyal1, 109057399, 109063193, 109068093, hyal4, spam1, 109080507, 109082467, 109095271, 109095570, 109110146, naa80.
- Hyaluronic acid => (GlcA)2 (GlcNAc)2. Hyaluronic acid + H2O <=> Hyaluronic acid + G00526 (R10905, EC 3.2.1.35). Catalysed by hyaluronoglucosaminidase: 109046499, hyal2b, 109052901, hyal1, 109057399, 109063193, 109068093, hyal4, spam1, 109080507, 109082467, 109095271, 109095570, 109110146, naa80.
- (GlcA)2 (GlcNAc)2 => (GlcA)1 (GlcNAc)2. G00526 + H2O <=> G00711 + D-Glucuronate (R10830, EC 3.2.1.31). Catalysed by beta-glucuronidase: gusb.

Modules complete in this genome:
- Dermatan sulfate degradation (M00076)
- Chondroitin sulfate degradation (M00077)
- Heparan sulfate degradation (M00078)
- Keratan sulfate degradation (M00079)
